Methanofuran biosynthesis in Methanospirillum lacunae

Class: Cofactor biosynthesis. Proteins placed by automatic annotation (unreviewed entries).

Member: aspartate 1-decarboxylase (EC 4.1.1.11); tyrosine decarboxylase (EC 4.1.1.25). Genes: mfnA (DK846_08445, A0A2V2N8U5)
  L-aspartate + H(+) = beta-alanine + CO2 [RHEA:19497]
  L-tyrosine + H(+) = tyramine + CO2 [RHEA:14345]
Member: (5-formylfuran-3-yl)methyl phosphate synthase (EC 4.2.3.153). Genes: mfnB (DK846_08550, A0A2V2MX97)
  2 D-glyceraldehyde 3-phosphate = 4-(hydroxymethyl)-2-furancarboxaldehyde phosphate + phosphate + 2 H2O [RHEA:43536]
